Homologous recombination - Pectobacterium brasiliense
KEGG pathway pbra03440
Organism: Pectobacterium brasiliense (Prokaryotes > Bacteria > Enterobacteria > Pectobacterium)
Derived from the reference map by orthology, which does not show that the pathway is active here.
Class: Genetic Information Processing > Replication and repair

Genes:
* B5S52_18325: single-stranded-DNA-specific exonuclease RecJ [K07462; EC 3.1.-.-]
* B5S52_03915: ssDNA-binding protein [K03111]
* B5S52_09675: single-stranded DNA-binding protein [K03111]
* B5S52_00015: DNA replication and repair protein RecF [K03629]
* B5S52_06270: DNA repair protein RecO [K03584]
* B5S52_16120: recombination protein RecR [K06187]
* B5S52_05675: DNA recombination/repair protein RecA [K03553]
* B5S52_21900: DNA polymerase I [K02335; EC 2.7.7.7]
* B5S52_12570: Holliday junction branch migration protein RuvA [K03550]
* B5S52_12565: Holliday junction branch migration DNA helicase RuvB [K03551; EC 5.6.2.4]
* B5S52_12575: crossover junction endodeoxyribonuclease RuvC [K01159; EC 3.1.21.10]
* B5S52_21820: DNA helicase RecG [K03655; EC 5.6.2.4]
* B5S52_16965: exodeoxyribonuclease V subunit beta [K03582; EC 3.1.11.5]
* B5S52_16975: exonuclease V subunit gamma [K03583; EC 3.1.11.5]
* B5S52_16960: exodeoxyribonuclease V subunit alpha [K03581; EC 3.1.11.5]
* B5S52_16740: DNA polymerase III subunit alpha [K02337; EC 2.7.7.7]
* B5S52_00010: DNA polymerase III subunit beta [K02338; EC 2.7.7.7]
* B5S52_16130: DNA polymerase III subunit gamma/tau [K02343; EC 2.7.7.7]
* B5S52_15675: DNA polymerase III subunit delta [K02340; EC 2.7.7.7]
* B5S52_08875: DNA polymerase III subunit delta' [K02341; EC 2.7.7.7]
* B5S52_05905: DNA polymerase III subunit epsilon [K02342; EC 2.7.7.7]
* B5S52_12485: DNA polymerase III subunit theta [K02345; EC 2.7.7.7]
* B5S52_19850: DNA polymerase III subunit chi [K02339; EC 2.7.7.7]
* B5S52_18525: DNA polymerase III subunit psi [K02344; EC 2.7.7.7]
* B5S52_00875: primosomal protein N' [K04066; EC 5.6.2.4]
* B5S52_04490: primosomal replication protein N [K02686]
* B5S52_16145: prephenate dehydrogenase [K04067]
